IMP biosynthesis via de novo pathway in Clostridium porci

Class: Purine metabolism. Proteins placed by automatic annotation (unreviewed entries).

Sub-pathway: N(1)-(5-phospho-D-ribosyl)glycinamide from 5-phospho-alpha-D-ribose 1-diphosphate
Step 1 of 2: amidophosphoribosyltransferase (EC 2.4.2.14). Genes: FYJ39_01150 (A0A7X2NHY1)
  5-phospho-beta-D-ribosylamine + L-glutamate + diphosphate = 5-phospho-alpha-D-ribose 1-diphosphate + L-glutamine + H2O [RHEA:14905]
Step 2 of 2: phosphoribosylamine--glycine ligase (EC 6.3.4.13). Genes: purD (FYJ39_16685, A0A7X2NNJ3)
  5-phospho-beta-D-ribosylamine + glycine + ATP = N(1)-(5-phospho-beta-D-ribosyl)glycinamide + ADP + phosphate + H(+) [RHEA:17453]

Sub-pathway: N(2)-formyl-N(1)-(5-phospho-D-ribosyl)glycinamide from N(1)-(5-phospho-D-ribosyl)glycinamide (10-formyl THF route)
Step 1 of 1: phosphoribosylglycinamide formyltransferase 1 (EC 2.1.2.2). Genes: purN (FYJ39_16680, A0A7X2TEN3)
  N(1)-(5-phospho-beta-D-ribosyl)glycinamide + (6R)-10-formyltetrahydrofolate = N(2)-formyl-N(1)-(5-phospho-beta-D-ribosyl)glycinamide + (6S)-5,6,7,8-tetrahydrofolate + H(+) [RHEA:15053]

Sub-pathway: 5-amino-1-(5-phospho-D-ribosyl)imidazole from N(2)-formyl-N(1)-(5-phospho-D-ribosyl)glycinamide
Step 2 of 2: phosphoribosylformylglycinamidine cyclo-ligase (EC 6.3.3.1). Genes: purM (FYJ39_16675, A0A7X2TE04)
  2-formamido-N(1)-(5-O-phospho-beta-D-ribosyl)acetamidine + ATP = 5-amino-1-(5-phospho-beta-D-ribosyl)imidazole + ADP + phosphate + H(+) [RHEA:23032]

Sub-pathway: 5-amino-1-(5-phospho-D-ribosyl)imidazole-4-carboxylate from 5-amino-1-(5-phospho-D-ribosyl)imidazole (N5-CAIR route)
Step 2 of 2: 5-(carboxyamino)imidazole ribonucleotide mutase (EC 5.4.99.18). Genes: purE (FYJ39_16670, A0A7X2TDJ6)
  5-carboxyamino-1-(5-phospho-D-ribosyl)imidazole + H(+) = 5-amino-1-(5-phospho-D-ribosyl)imidazole-4-carboxylate [RHEA:13193]

Sub-pathway: 5-amino-1-(5-phospho-D-ribosyl)imidazole-4-carboxamide from 5-amino-1-(5-phospho-D-ribosyl)imidazole-4-carboxylate
Step 1 of 2: phosphoribosylaminoimidazolesuccinocarboxamide synthase (EC 6.3.2.6). Genes: purC (FYJ39_01360, A0A7X2NIZ9)
  5-amino-1-(5-phospho-D-ribosyl)imidazole-4-carboxylate + L-aspartate + ATP = (2S)-2-[5-amino-1-(5-phospho-beta-D-ribosyl)imidazole-4-carboxamido]succinate + ADP + phosphate + 2 H(+) [RHEA:22628]
Step 2 of 2: adenylosuccinate lyase (EC 4.3.2.2). Genes: FYJ39_01370 (A0A7X2NI46)
  N(6)-(1,2-dicarboxyethyl)-AMP = fumarate + AMP [RHEA:16853]
  (2S)-2-[5-amino-1-(5-phospho-beta-D-ribosyl)imidazole-4-carboxamido]succinate = 5-amino-1-(5-phospho-beta-D-ribosyl)imidazole-4-carboxamide + fumarate [RHEA:23920]
